Metabolic network seed_Seed169963_1 of Listeria monocytogenes serovar 1/2a (strain ATCC BAA-679 / EGD-e): one group of reactions.

- (R)-S-Lactoylglutathione methylglyoxal-lyase (isomerizing) (rxn01834): (R)-S-lactoylglutathione <=> methylglyoxal + glutathione [cytoplasm]. Genes: peg.2159
- S-ribosylhomocysteine lyase (rxn05958): (S)-4,5-dihydroxypentane-2,3-dione + L-homocysteine <=> S-(5-deoxy-D-ribos-5-yl)-L-homocysteine [cytoplasm]. Genes: peg.1280
- Cystathionine L-homocysteine-lyase (deaminating) (rxn00950): D-cystathionine + H2O => L-homocysteine + pyruvate + NH4(+) [cytoplasm]. Genes: peg.1671
- L-Cysteine hydrogen-sulfide-lyase (deaminating; pyruvate-forming) (rxn00566): L-cysteine + H2O => hydrogen sulfide + H(+) + pyruvate + NH4(+) [cytoplasm]. Genes: peg.1671

Group: Lyases: carbon-sulfur lyases (EC 4.4)
